Organism: Flavobacterium sufflavum. Proteins placed by automatic annotation (unreviewed entries).

Member: 3-deoxy-8-phosphooctulonate synthase (EC 2.5.1.55). Genes: EOD40_14295 (A0A3S2WAN7)
  D-arabinose 5-phosphate + phosphoenolpyruvate + H2O = 3-deoxy-alpha-D-manno-2-octulosonate-8-phosphate + phosphate [RHEA:14053]

Pathway: lipopolysaccharide biosynthesis (bacterial outer membrane biogenesis) in Flavobacterium sufflavum.
